L-threonine biosynthesis in Natrarchaeobaculum aegyptiacum

Class: Amino-acid biosynthesis. Proteins placed by automatic annotation (unreviewed entries).

Sub-pathway: L-threonine from L-aspartate
Step 1 of 5: aspartate kinase (EC 2.7.2.4). Genes: B1756_08095 (A0A2Z2HSC9)
  L-aspartate + ATP = 4-phospho-L-aspartate + ADP [RHEA:23776]
Step 4 of 5: homoserine kinase (EC 2.7.1.39). Genes: thrB (B1756_10370, A0A2Z2HTH3)
  L-homoserine + ATP = O-phospho-L-homoserine + ADP + H(+) [RHEA:13985]
Step 5 of 5: threonine synthase (EC 4.2.3.1). Genes: B1756_08220 (A0A2Z2HRD6)
  O-phospho-L-homoserine + H2O = L-threonine + phosphate [RHEA:10840]

Not placed at a step:
Other members. Genes: B1756_17810 (A0A2Z2HVY6)
